L-leucine biosynthesis

Organism: Zea mays CML103
Source: MaizeGDB_E2P2_CML103 E2P2 pathway table (computationally predicted pathway/genome database)

Identifier: LEUSYN-PWY
Pathway class: L-leucine Biosynthesis
Linked pathways: 3-methyl-2-oxobutanoate -> L-valine biosynthesis
Evidence in the reference record: experimental

Summary (from the reference record of this pathway):
All three branched-chain amino acids, leucine, isoleucine and valine, are essential amino acids, which human and animals must obtain from their diet. The biosynthesis pathways in plants are largely inferred from microbial pathways. Valine and leucine are both derived from pyruvate. Their biosynthesis shares the same initial steps. On the other hand, isoleucine is derived from threonine. However, the isoleucine biosynthesis pathway is almost parallel to valine biosynthesis, except for its first step which involves a threonine deaminase. These two pathways share four common enzymes, each enzyme has dual substrate specificity. Many steps in the branched-chain amino acid biosynthesis pathways are commercially significant targets for herbicides. They include threonine deaminase, acetolactate synthase, and ketol-acid reductoisomerase. This pathway occurs in plastids.

Reaction steps:
1. acetyl-CoA + 3-methyl-2-oxobutanoate + H2O => (2S)-2-isopropylmalate + coenzyme A + H+ (EC 2.3.3.13; 2-ISOPROPYLMALATESYN-RXN)
   enzyme: 2-isopropylmalate synthase, encoded by Zm00021ab068420, Zm00021ab093440, Zm00021ab199250, Zm00021ab283140, Zm00021ab284000, Zm00021ab302210, Zm00021ab389970, Zm00021ab412090
2. (2S)-2-isopropylmalate <=> 2-isopropylmaleate + H2O (EC 4.2.1.33; 3-ISOPROPYLMALISOM-RXN)
   no enzyme is linked to this step in the database
3. 2-isopropylmaleate + H2O <=> (2R,3S)-3-isopropylmalate (EC 4.2.1.33; RXN-8991)
   no enzyme is linked to this step in the database
4. (2R,3S)-3-isopropylmalate + NAD+ => (2S)-2-isopropyl-3-oxosuccinate + NADH + H+ (EC 1.1.1.85; 3-ISOPROPYLMALDEHYDROG-RXN)
   no enzyme is linked to this step in the database
5. H+ + (2S)-2-isopropyl-3-oxosuccinate => 4-methyl-2-oxopentanoate + CO2 (RXN-7800; spontaneous)
6. L-glutamate + 4-methyl-2-oxopentanoate <=> L-leucine + 2-oxoglutarate (EC 2.6.1.6, 2.6.1.42; BRANCHED-CHAINAMINOTRANSFERLEU-RXN)
   no enzyme is linked to this step in the database

Genes (8): Zm00021ab068420, Zm00021ab093440, Zm00021ab199250, Zm00021ab283140, Zm00021ab284000, Zm00021ab302210, Zm00021ab389970, Zm00021ab412090
